# NAALADL1
Organism: Homo sapiens
Evidence: text mining, prediction, high-throughput screens or automatic expansion of pathway diagrams; not curated as such by hand
Identifier: Q9UQQ1
Protein name: Aminopeptidase NAALADL1

Text-mined or predicted regulation:
Transcription factors without a cited paper, each regulates transcription of NAALADL1: CEBPA, EGR1, HNF4A [PAZAR, DoRothEA confidence D]